Organism: Alteromonas portus. Proteins placed by automatic annotation (unreviewed entries).

Sub-pathway: 3-deoxy-D-manno-octulosonate from D-ribulose 5-phosphate
Step 2 of 3: 3-deoxy-8-phosphooctulonate synthase (EC 2.5.1.55). Genes: kdsA (E5672_04585, A0A4U0ZH39)
  D-arabinose 5-phosphate + phosphoenolpyruvate + H2O = 3-deoxy-alpha-D-manno-2-octulosonate-8-phosphate + phosphate [RHEA:14053]

Pathway: 3-deoxy-D-manno-octulosonate biosynthesis (carbohydrate biosynthesis) in Alteromonas portus.
